Cell division > plastid division > contractile complex > dynamin-like protein (ARC5)
Cucumis sativus, MapMan bin assignment (MapMan store resource 536)

Identifier: 13.5.1.3
Parent bin: Cell division > plastid division > contractile complex

Genes assigned to this bin (1):
- csav3_7g006040
